Phosphatidylinositol phosphate biosynthesis in Georgenia satyanarayanai

Class: Phospholipid metabolism. Proteins placed by automatic annotation (unreviewed entries).

Member. Genes: SAMN05216184_101541 (A0A2Y9C2Y4)
  1,2-di-(9Z-octadecenoyl)-sn-glycero-3-cytidine-5'-diphosphate + 1D-myo-inositol 3-phosphate = 1,2-di-(9Z-octadecenoyl)-sn-glycero-3-phospho-(1D-myo-inositol-3-phosphate) + CMP + H(+) [RHEA:61216]
  a CDP-1,2-diacyl-sn-glycerol + 1D-myo-inositol 3-phosphate = a 1,2-diacyl-sn-glycero-3-phospho-(1D-myo-inositol-3-phosphate) + CMP + H(+) [RHEA:60504]
